# Bacterial secretion system - Antarcticibacterium flavum
KEGG pathway afla03070
Organism: Antarcticibacterium flavum (Prokaryotes > Bacteria > Bacteroidota > Antarcticibacterium)
Derived from the reference map by orthology, which does not show that the pathway is active here.
Class: Environmental Information Processing > Membrane transport

Gram-negative bacteria secrete a wide range of proteins whose functions include biogenesis of organelles, such as pilli and flagella, nutrient acquisition, virulence, and efflux of drugs and other toxins. Six distinct secretion systems have been shown to mediate protein export through the inner and outer membranes of Gram-negative bacteria. These pathways are highly conserved throughout the Gram-negative bacterial species. In Gram-positive bacteria, secreted proteins are commonly translocated across the single membrane by the Sec pathway or the two-arginine (Tat) pathway.

Genes
- FHG64_11085: TolC family protein [K12340]
- FHG64_12385: TolC family protein [K12340]
- FHG64_12640: TolC family protein [K12340]
- FHG64_17650: TolC family protein [K12340]
- FHG64_06780: protein translocase subunit SecDF [K12257]
- secE (FHG64_15400): preprotein translocase subunit SecE [K03073]
- secG (FHG64_12550): preprotein translocase subunit SecG [K03075]
- secY (FHG64_07005): preprotein translocase subunit SecY [K03076]
- yajC (FHG64_15130): preprotein translocase subunit YajC [K03210]
- yidC (FHG64_16610): membrane protein insertase YidC [K03217]
- secA (FHG64_04725): preprotein translocase subunit SecA [K03070; EC 7.4.2.8]
- ftsY (FHG64_15650): signal recognition particle-docking protein FtsY [K03110]
- FHG64_06895: signal recognition particle protein [K03106; EC 3.6.5.4]
- tatA (FHG64_09465): twin-arginine translocase TatA/TatE family subunit [K03116]
- FHG64_13730: twin-arginine translocase TatA/TatE family subunit [K03116]
- tatC (FHG64_15050): twin-arginine translocase subunit TatC [K03118]
